Skor2
Organism: Mus musculus (translated from human by orthology)
Identifier: A7M7C7
Protein name: SKI family transcriptional corepressor 2

Regulation collected from pathway and interaction resources:
1. Ar (Androgen receptor) regulates transcription of Skor2 [HTRIdb; PMID 20610535]